Pathway: Nitrogen metabolism - Ruminococcus champanellensis
KEGG pathway rch00910
Organism: Ruminococcus champanellensis (Prokaryotes > Bacteria > Clostridia > Ruminococcus)
Derived from the reference map by orthology, which does not show that the pathway is active here.
Only part of this genome's gene assignments is listed here.
Class: Metabolism > Energy metabolism

## Reactions
Ammonia => L-Glutamine. ATP + L-Glutamate + Ammonia <=> ADP + Orthophosphate + L-Glutamine (R00253, EC 6.3.1.2). Catalysed by glutamine synthetase: RUM_02460.
L-Glutamate <=> Ammonia. L-Glutamate + NADP+ + H2O <=> 2-Oxoglutarate + Ammonia + NADPH + H+ (R00248, EC 1.4.1.13, 1.4.1.4). Catalysed by glutamate dehydrogenase (NADP+): RUM_23110; glutamate synthase (NADPH) small chain: RUM_14260.
L-Glutamine => L-Glutamate. 2 L-Glutamate + NADP+ <=> L-Glutamine + 2-Oxoglutarate + NADPH + H+ (R00114, EC 1.4.1.13). Catalysed by glutamate synthase (NADPH) small chain: RUM_14260.
Hydroxylamine => Ammonia. Ammonia + NAD+ + H2O <=> Hydroxylamine + NADH + H+ (R00143, EC 1.7.99.1). Catalysed by hydroxylamine reductase: RUM_00630.
